Organism: Physcomitrium patens
Source: MapMan bin assignment (PLAZA 5.0)

Genes assigned to this bin (1):
- LOC112291880 (DNA ligase 4)

MapMan bin: DNA damage response > nonhomologous end-joining (NHEJ) repair > LIG4-XRCC4 ligase complex > DNA ligase component LIG4
Identifier: 14.4.3.1
Parent bin: DNA damage response > nonhomologous end-joining (NHEJ) repair > LIG4-XRCC4 ligase complex
